9541 (GEMsforTrophicLevels): Xenobiotics metabolism
Organism: Macaca fascicularis
141 reactions and 73 genes.

1. HMR_6992, EC 1.14.14.1
   benzo[a]pyrene + H+ + NADPH + O2 => benzo[a]pyrene-9,10-oxide + H2O + NADP+  (cytosol)
   Genes: CYP2C9 or CYP1B1 or ENSMFAG00000034299 or CYP1A1 or CYP3A43 or ENSMFAG00000047569 or ENSMFAG00000053006 or CYP2C19 or CYP3A5

2. HMR_6997
   benzo[a]pyrene-9,10-oxide => 9-hydroxybenzo[a]pyrene  (cytosol)

3. HMR_7000, EC 1.14.14.1
   9-hydroxybenzo[a]pyrene + H+ + NADPH + O2 => 9-hydroxybenzo[a]pyrene-4,5-oxide + H2O + NADP+  (cytosol)
   Genes: CYP2C9 or CYP1B1 or ENSMFAG00000034299 or CYP1A1 or CYP3A43 or ENSMFAG00000047569 or ENSMFAG00000053006 or CYP2C19 or CYP3A5

4. Microsomal Epoxide Hydrolase (RN0023C), EC 3.3.2.9
   benzo[a]pyrene-9,10-oxide + H2O => 2 H+ + Benzo[A]Pyrene-9,10-Diol  (cytosol)
   Genes: EPHX2

5. HMR_6993, EC 1.14.14.1
   benzo[a]pyrene + H+ + NADPH + O2 => benzo[a]pyrene-7,8-oxide + H2O + NADP+  (cytosol)
   Genes: CYP2C9 or CYP1B1 or ENSMFAG00000034299 or CYP1A1 or CYP3A43 or ENSMFAG00000047569 or ENSMFAG00000053006 or CYP2C19 or CYP3A5

6. HMR_6994, EC 1.14.14.1
   benzo[a]pyrene + H+ + NADPH + O2 => benzo[a]pyrene-4,5-oxide + H2O + NADP+  (cytosol)
   Genes: CYP2C9 or CYP1B1 or ENSMFAG00000034299 or CYP1A1 or CYP3A43 or ENSMFAG00000047569 or ENSMFAG00000053006 or CYP2C19 or CYP3A5

7. HMR_6995, EC 2.5.1.18
   4,5-dihydro-4-hydroxy-5-S-glutathionyl-benzo[a]pyrene <=> benzo[a]pyrene-4,5-oxide + GSH + H+  (cytosol)
   Genes: GSTP1 or MGST1 or GSTO1 or GSTM3 or ENSMFAG00000038873 or MGST3 or MGST2 or GSTO2 or ENSMFAG00000055306

8. Microsomal Epoxide Hydrolase (RN0022C), EC 3.3.2.9
   benzo[a]pyrene-4,5-oxide + H2O => 2 H+ + Benzo[A]Pyrene-4,5-Diol  (cytosol)
   Genes: EPHX2

9. HMR_6998, EC 2.5.1.18
   benzo[a]pyrene-7,8-diol + GSH + H+ => 7,8-dihydro-7-hydroxy-8-S-glutathionyl-benzo[a]pyrene + H2O  (cytosol)
   Genes: GSTP1 or MGST1 or GSTO1 or GSTM3 or ENSMFAG00000038873 or MGST3 or MGST2 or GSTO2 or ENSMFAG00000055306

10. HMR_7003, EC 2.5.1.18
   (1R,2S)-naphthalene 1,2-oxide + GSH => (1R)-hydroxy-(2R)-glutathionyl-1,2-dihydronaphthalene + H+  (cytosol)
   Genes: GSTP1 or MGST1 or GSTO1 or GSTM3 or ENSMFAG00000038873 or MGST3 or MGST2 or GSTO2 or ENSMFAG00000055306

11. HMR_7013, EC 2.5.1.18
   (1S,2R)-naphthalene 1,2-oxide + GSH => (1S)-hydroxy-(2S)-glutathionyl-1,2-dihydronaphthalene + H+  (cytosol)
   Genes: GSTP1 or MGST1 or GSTO1 or GSTM3 or ENSMFAG00000038873 or MGST3 or MGST2 or GSTO2 or ENSMFAG00000055306

12. HMR_7022, EC 2.5.1.18
   aflatoxin B1-exo-8,9-epoxide + GSH + H+ => aflatoxin B1-exo-8,9-epoxide-GSH  (cytosol)
   Genes: GSTP1 or MGST1 or GSTO1 or GSTM3 or ENSMFAG00000038873 or MGST3 or MGST2 or GSTO2 or ENSMFAG00000055306

13. HMR_7029, EC 2.5.1.18
   GSH + trichloroethene => hydrochloride + S-(1,2-dichlorovinyl)glutathione  (cytosol)
   Genes: GSTP1 or MGST1 or GSTO1 or GSTM3 or ENSMFAG00000038873 or MGST3 or MGST2 or GSTO2 or ENSMFAG00000055306

14. HMR_7041, EC 2.5.1.18
   bromobenzene-3,4-oxide + GSH + H+ => 3,4-dihydro-3-hydroxy-4-S-glutathionyl bromobenzene  (cytosol)
   Genes: GSTP1 or MGST1 or GSTO1 or GSTM3 or ENSMFAG00000038873 or MGST3 or MGST2 or GSTO2 or ENSMFAG00000055306

15. HMR_7050, EC 2.5.1.18
   bromobenzene-2,3-oxide + GSH + H+ => 2,3-dihydro-2-S-glutathionyl-3-hydroxy bromobenzene  (cytosol)
   Genes: GSTP1 or MGST1 or GSTO1 or GSTM3 or ENSMFAG00000038873 or MGST3 or MGST2 or GSTO2 or ENSMFAG00000055306

16. HMR_7079, EC 2.5.1.18
   1-nitronaphthalene-5,6-oxide + GSH + H+ => 1-nitro-5-hydroxy-6-glutathionyl-5,6-dihydronaphthalene  (cytosol)
   Genes: GSTP1 or MGST1 or GSTO1 or GSTM3 or ENSMFAG00000038873 or MGST3 or MGST2 or GSTO2 or ENSMFAG00000055306

17. HMR_7080, EC 2.5.1.18
   1-nitronaphthalene-5,6-oxide + GSH + H+ => 1-nitro-5-glutathionyl-6-hydroxy-5,6-dihydronaphthalene  (cytosol)
   Genes: GSTP1 or MGST1 or GSTO1 or GSTM3 or ENSMFAG00000038873 or MGST3 or MGST2 or GSTO2 or ENSMFAG00000055306

18. HMR_7083, EC 2.5.1.18
   1-nitronaphthalene-7,8-oxide + GSH + H+ => 1-nitro-7-hydroxy-8-glutathionyl-7,8-dihydronaphthalene  (cytosol)
   Genes: GSTP1 or MGST1 or GSTO1 or GSTM3 or ENSMFAG00000038873 or MGST3 or MGST2 or GSTO2 or ENSMFAG00000055306

19. HMR_7084, EC 2.5.1.18
   1-nitronaphthalene-7,8-oxide + GSH + H+ => 1-nitro-7-glutathionyl-8-hydroxy-7,8-dihydronaphthalene  (cytosol)
   Genes: GSTP1 or MGST1 or GSTO1 or GSTM3 or ENSMFAG00000038873 or MGST3 or MGST2 or GSTO2 or ENSMFAG00000055306

20. HMR_7089, EC 2.5.1.18
   2,2-dichloroacetaldehyde + GSH + H+ => S-(2,2-dichloro-1-hydroxy)ethyl glutathione  (cytosol)
   Genes: GSTP1 or MGST1 or GSTO1 or GSTM3 or ENSMFAG00000038873 or MGST3 or MGST2 or GSTO2 or ENSMFAG00000055306

21. HMR_7092, EC 2.5.1.18
   1,1-dichloroethylene epoxide + GSH => 2-(S-glutathionyl)acetyl chloride + hydrochloride  (cytosol)
   Genes: GSTP1 or MGST1 or GSTO1 or GSTM3 or ENSMFAG00000038873 or MGST3 or MGST2 or GSTO2 or ENSMFAG00000055306

22. HMR_7093, EC 2.5.1.18
   2-(S-glutathionyl)acetyl chloride + GSH => 2-(S-glutathionyl)acetyl glutathione + hydrochloride  (cytosol)
   Genes: GSTP1 or MGST1 or GSTO1 or GSTM3 or ENSMFAG00000038873 or MGST3 or MGST2 or GSTO2 or ENSMFAG00000055306

23. HMR_7095
   2-(S-glutathionyl)acetyl glutathione + H2O => 2-S-glutathionyl acetate + GSH  (cytosol)

24. HMR_7097, EC 2.5.1.18
   chloroacetyl chloride + GSH => hydrochloride + S-(2-chloroacetyl)glutathione  (cytosol)
   Genes: GSTP1 or MGST1 or GSTO1 or GSTM3 or ENSMFAG00000038873 or MGST3 or MGST2 or GSTO2 or ENSMFAG00000055306

25. HMR_7100, EC 2.5.1.18
   2-bromoacetaldehyde + GSH => 2 H+ + hydrobromic acid + S-(formylmethyl)glutathione  (cytosol)
   Genes: GSTP1 or MGST1 or GSTO1 or GSTM3 or ENSMFAG00000038873 or MGST3 or MGST2 or GSTO2 or ENSMFAG00000055306

26. HMR_7106
   3 H+ + S-(formylmethyl)glutathione => S-(2-hydroxyethyl)glutathione  (cytosol)

27. HMR_7103
   1,2-dibromoethane + GSH => glutathione episulfonium ion + 2 H+ + 2 hydrobromic acid  (cytosol)
   Genes: GSTP1 or MGST1 or GSTO1 or GSTM3 or ENSMFAG00000038873 or MGST3 or MGST2 or GSTO2 or ENSMFAG00000055306

28. HMR_7104
   glutathione episulfonium ion + H2O => S-(2-hydroxyethyl)glutathione  (cytosol)

29. HMR_7094
   2-(S-glutathionyl)acetyl chloride + H2O => 2-S-glutathionyl acetate + chloride + H+  (cytosol)

30. HMR_6535, EC 1.11.1.7
   H2O + hypochlorite <=> chloride + H+ + H2O2  (cytosol)
   Genes: PRDX6 or PXDNL or LPO or EPX
   Evidence: PMID 10753880

31. HMR_6999, EC 1.14.14.1
   benzo[a]pyrene-7,8-diol + H+ + NADPH + O2 => benzo[a]pyrene-7,8-dihydrodiol-9,10-oxide + H2O + NADP+  (cytosol)
   Genes: CYP2C9 or CYP1B1 or ENSMFAG00000034299 or CYP1A1 or CYP3A43 or ENSMFAG00000047569 or ENSMFAG00000053006 or CYP2C19 or CYP3A5

32. HMR_7001, EC 1.14.14.1
   H+ + NADPH + naphthalene + O2 => (1R,2S)-naphthalene 1,2-oxide + H2O + NADP+  (cytosol)
   Genes: CYP2C9 or CYP1B1 or ENSMFAG00000034299 or CYP1A1 or CYP3A43 or ENSMFAG00000047569 or ENSMFAG00000053006 or CYP2C19 or CYP3A5

33. HMR_7008
   (1R,2S)-naphthalene 1,2-oxide => 1-naphthol  (cytosol)

34. HMR_7009
   1-naphthol + H+ + NADPH + O2 => 1,4-dihydroxynaphthalene + H2O + NADP+  (cytosol)

35. HMR_7010
   1,4-dihydroxynaphthalene => 1,4-naphthoquinone + 2 H+  (cytosol)

36. HMR_7011
   (1R,2S)-naphthalene 1,2-oxide => 2-naphthol  (cytosol)

37. HMR_7012
   2-naphthol + H+ + NADPH + O2 => H2O + NADP+ + naphthalene-1,2-diol  (cytosol)

38. HMR_7006
   naphthalene-1,2-diol => 1,2-naphthoquinone + 2 H+  (cytosol)

39. HMR_7002, EC 1.14.14.1
   H+ + NADPH + naphthalene + O2 => (1S,2R)-naphthalene 1,2-oxide + H2O + NADP+  (cytosol)
   Genes: CYP2C9 or CYP1B1 or ENSMFAG00000034299 or CYP1A1 or CYP3A43 or ENSMFAG00000047569 or ENSMFAG00000053006 or CYP2C19 or CYP3A5

40. HMR_7015
   (1S,2R)-naphthalene 1,2-oxide => 1-naphthol  (cytosol)

41. HMR_7016
   (1S,2R)-naphthalene 1,2-oxide => 2-naphthol  (cytosol)

42. HMR_7005, EC 1.3.1.20
   1,2-dihydronaphthalene-1,2-diol + NADP+ => H+ + NADPH + naphthalene-1,2-diol  (cytosol)
   Genes: LOC102141103 or ENSMFAG00000034543

43. HMR_7007
   1,2-dihydronaphthalene-1,2-diol + H+ + NADPH + O2 => 1,2-dihydroxy-3,4-epoxy-1,2,3,4-tetrahydronaphthalene + H2O + NADP+  (cytosol)

44. HMR_7017, EC 1.14.14.1
   aflatoxin B1 + H+ + NADPH + O2 => aflatoxin Q1 + H2O + NADP+  (cytosol)
   Genes: CYP2C9 or CYP1B1 or ENSMFAG00000034299 or CYP1A1 or CYP3A43 or ENSMFAG00000047569 or ENSMFAG00000053006 or CYP2C19 or CYP3A5

45. HMR_7018, EC 1.14.14.1
   aflatoxin B1 + H+ + NADPH + O2 => aflatoxin M1 + H2O + NADP+  (cytosol)
   Genes: CYP1A2

46. HMR_7019, EC 1.14.14.1
   aflatoxin M1 + H+ + NADPH + O2 <=> aflatoxin M1-8,9-epoxide + H2O + NADP+  (cytosol)
   Genes: CYP2C9 or CYP1B1 or ENSMFAG00000034299 or CYP1A1 or CYP3A43 or ENSMFAG00000047569 or ENSMFAG00000053006 or CYP2C19 or CYP3A5

47. HMR_7020, EC 1.14.14.1
   aflatoxin B1 + H+ + NADPH + O2 => aflatoxin B1-endo-8,9-epoxide + H2O + NADP+  (cytosol)
   Genes: CYP1A2

48. HMR_7021, EC 1.14.14.1
   aflatoxin B1 + H+ + NADPH + O2 => aflatoxin B1-exo-8,9-epoxide + H2O + NADP+  (cytosol)
   Genes: CYP2C9 or CYP1B1 or ENSMFAG00000034299 or CYP1A1 or CYP3A43 or ENSMFAG00000047569 or ENSMFAG00000053006 or CYP2C19 or CYP3A5

49. HMR_7024
   aflatoxin B1 diol => aflatoxin B1 dialdehyde + H+  (cytosol)

50. HMR_7025, EC 1.1.1.11
   aflatoxin B1 dialdehyde + 2 H+ => 1,2,3,4-tetrahydro-alpha,7-dihydroxy-beta-(hydroxymethyl)-9-methoxy-3,4-dioxocyclopenta[c][1]benzopyran-6-propanal  (cytosol)
   Genes: LOC102142158 or ENSMFAG00000057915 or LOC102144847

51. HMR_7026, EC 1.1.1.11
   1,2,3,4-tetrahydro-alpha,7-dihydroxy-beta-(hydroxymethyl)-9-methoxy-3,4-dioxocyclopenta[c][1]benzopyran-6-propanal + 3 H+ => 6-[2,3-dihydroxy-1-(hydroxymethyl)propyl]-1,2-dihydro-7-hydroxy-9-methoxy-cyclopenta[c][1]benzopyran-3,4-dione  (cytosol)
   Genes: LOC102142158 or ENSMFAG00000057915 or LOC102144847

52. HMR_7027, EC 1.1.1.11
   aflatoxin B1 dialdehyde + 2 H+ => alpha-(1,2-dihydroxyethyl)-1,2,3,4-tetrahydro-7-hydroxy-9-methoxy-3,4-dioxocyclopenta[c][1]benzopyran-6-acetaldehyde  (cytosol)
   Genes: LOC102142158 or ENSMFAG00000057915 or LOC102144847

53. HMR_7028, EC 1.1.1.11
   alpha-(1,2-dihydroxyethyl)-1,2,3,4-tetrahydro-7-hydroxy-9-methoxy-3,4-dioxocyclopenta[c][1]benzopyran-6-acetaldehyde + 3 H+ => 6-[2,3-dihydroxy-1-(hydroxymethyl)propyl]-1,2-dihydro-7-hydroxy-9-methoxy-cyclopenta[c][1]benzopyran-3,4-dione  (cytosol)
   Genes: LOC102142158 or ENSMFAG00000057915 or LOC102144847

54. HMR_7030, EC 1.14.14.1
   H+ + NADPH + O2 + trichloroethene => H2O + NADP+ + TAG epoxide  (cytosol)
   Genes: CYP2C9 or CYP1B1 or ENSMFAG00000034299 or CYP1A1 or CYP3A43 or ENSMFAG00000047569 or ENSMFAG00000053006 or CYP2C19 or CYP3A5

55. HMR_7031
   TAG epoxide => dichloroacetyl chloride  (cytosol)

56. HMR_7032
   dichloroacetyl chloride + 2 NADPH + O2 => chloride + dichloroacetate + H2O + 2 NADP+  (cytosol)

57. HMR_7033, EC 1.14.14.1
   H+ + NADPH + O2 + trichloroethene => chloral + H2O + NADP+  (cytosol)
   Genes: CYP2C9 or CYP1B1 or ENSMFAG00000034299 or CYP1A1 or CYP3A43 or ENSMFAG00000047569 or ENSMFAG00000053006 or CYP2C19 or CYP3A5

58. HMR_7034
   chloral + H2O => chloral hydrate  (cytosol)

59. HMR_7035, EC 1.2.1.5
   chloral hydrate + NAD+ => 2 H+ + NADH + trichloroacetate  (cytosol)
   Genes: ALDH1A3 or ALDH3A1 or ALDH3B2

60. HMR_7037
   NADPH + trichloroacetate => chloride + dichloroacetate + NADP+  (cytosol)

61. HMR_7038, EC 1.1.1.1
   chloral hydrate + H+ + NADH => H2O + NAD+ + trichloroethanol  (cytosol)
   Genes: ENSMFAG00000001617 or ADH6 or ADH4 or VXN or ENSMFAG00000039572 or LOC102122664 or ADH5

62. HMR_7036, EC 1.14.14.1
   H+ + 2 NADPH + 2 O2 + trichloroethanol => 3 H2O + 2 NADP+ + trichloroacetate  (cytosol)
   Genes: CYP2C9 or CYP1B1 or ENSMFAG00000034299 or CYP1A1 or CYP3A43 or ENSMFAG00000047569 or ENSMFAG00000053006 or CYP2C19 or CYP3A5

63. HMR_7039, EC 2.4.1.17
   trichloroethanol + UDP-glucuronate => H+ + trichloroethanol glucuronide + UDP  (cytosol)
   Genes: ENSMFAG00000000958 or ENSMFAG00000001202 or UGT2B4 or ENSMFAG00000042349 or ENSMFAG00000050937 or UGT2B20

64. HMR_7040, EC 1.14.14.1
   bromobenzene + H+ + NADPH + O2 => bromobenzene-3,4-oxide + H2O + NADP+  (cytosol)
   Genes: CYP2C9 or CYP1B1 or ENSMFAG00000034299 or CYP1A1 or CYP3A43 or ENSMFAG00000047569 or ENSMFAG00000053006 or CYP2C19 or CYP3A5

65. HMR_7043
   bromobenzene-3,4-oxide => 4-bromophenol  (cytosol)

66. HMR_7044, EC 1.14.14.1
   4-bromophenol + H+ + NADPH + O2 => 4-bromophenol-2,3-epoxide + H2O + NADP+  (cytosol)
   Genes: ENSMFAG00000044389

67. HMR_7045
   4-bromophenol-2,3-epoxide => 4-bromocatechol  (cytosol)

68. HMR_7046
   4-bromocatechol => 4-bromo-3,5-cyclohexadiene-1,2-dione + 2 H+  (cytosol)

69. HMR_7047
   bromobenzene-3,4-dihydrodiol => 4-bromocatechol + 2 H+  (cytosol)

70. HMR_7048, EC 1.14.14.1
   bromobenzene + H+ + NADPH + O2 <=> bromobenzene-2,3-oxide + H2O + NADP+  (cytosol)
   Genes: CYP2C9 or CYP1B1 or ENSMFAG00000034299 or CYP1A1 or CYP3A43 or ENSMFAG00000047569 or ENSMFAG00000053006 or CYP2C19 or CYP3A5

71. HMR_7049
   2-bromophenol <=> bromobenzene-2,3-oxide  (cytosol)

72. HMR_7052, EC 1.14.14.1
   7,12-dimethylbenz[a]anthracene + H+ + NADPH + O2 => 1a,11b-dihydro-4,9-dimethylbenz[a]anthra[3,4-b]oxirene + H2O + NADP+  (cytosol)
   Genes: CYP1B1

73. HMR_7053, EC 1.14.14.1
   7,12-dimethylbenz[a]anthracene + H+ + NADPH + O2 => 7-hydroxymethyl-12-methylbenz[a]anthracene + H2O + NADP+  (cytosol)
   Genes: CYP2C9 or CYP1B1 or ENSMFAG00000034299 or CYP1A1 or CYP3A43 or ENSMFAG00000047569 or ENSMFAG00000053006 or CYP2C19 or CYP3A5

74. HMR_7057, EC 2.8.2.14
   7-hydroxymethyl-12-methylbenz[a]anthracene + PAPS => 7-hydroxymethyl-12-methylbenz[a]anthracene sulfate + PAP  (cytosol)
   Genes: SULT2A1

75. HMR_7054, EC 1.14.14.1
   7,12-dimethylbenz[a]anthracene + H+ + NADPH + O2 => 7,12-dimethylbenz[a]anthracene 5,6-oxide + H2O + NADP+  (cytosol)
   Genes: CYP2C9 or CYP1B1 or ENSMFAG00000034299 or CYP1A1 or CYP3A43 or ENSMFAG00000047569 or ENSMFAG00000053006 or CYP2C19 or CYP3A5

76. HMR_7056, EC 1.14.14.1
   H+ + NADPH + O2 + trans-3,4-dihydro-3,4-dihydroxy-7,12-dimethylbenz[a]anthracene => (1aalpha,2beta,3alpha,11calpha)-1a,2,3,11c-tetrahydro-6,11-dimethylbenzo[6,7]phenanthro[3,4-b]oxirene-2,3-diol + H2O + NADP+  (cytosol)
   Genes: CYP2C9 or CYP1B1 or ENSMFAG00000034299 or CYP1A1 or CYP3A43 or ENSMFAG00000047569 or ENSMFAG00000053006 or CYP2C19 or CYP3A5

77. HMR_7059, EC 1.1.1.146, 1.1.1.184, 1.3.1.20
   4-(n-nitrosomethylamino)-1-(3-pyridyl)-1-butanone + H+ + NADPH => 4-(methylnitrosamino)-1-(3-pyridyl)-1-butanol + NADP+  (cytosol)
   Genes: LOC102141103 or ENSMFAG00000034543 or HSD11B1 or CBR1

78. HMR_7065, EC 2.4.1.17
   4-(methylnitrosamino)-1-(3-pyridyl)-1-butanol + UDP-glucuronate => 4-(methylnitrosamino)-1-(3-pyridyl)-1-butanol glucuronide + UDP  (cytosol)
   Genes: ENSMFAG00000000958 or ENSMFAG00000001202 or UGT2B4 or ENSMFAG00000042349 or ENSMFAG00000050937 or UGT2B20

79. HMR_7066, EC 2.4.1.17
   4-(methylnitrosamino)-1-(3-pyridyl)-1-butanol + UDP-glucuronate => NNAL-N-glucuronide + UDP  (cytosol)
   Genes: ENSMFAG00000000958 or ENSMFAG00000001202 or UGT2B4 or ENSMFAG00000042349 or ENSMFAG00000050937 or UGT2B20

80. HMR_7067
   4-(methylnitrosamino)-1-(3-pyridyl)-1-butanol + H+ + NADPH + O2 => 4-(methylnitrosamino)-1-(3-pyridyl-N-oxide)-1-butanol + H2O + NADP+  (cytosol)

81. HMR_7060, EC 1.14.14.1
   4-(n-nitrosomethylamino)-1-(3-pyridyl)-1-butanone + H+ + NADPH + O2 => 4-[(hydroxymethyl)nitrosoamino]-1-(3-pyridinyl)-1-butanone + H2O + NADP+  (cytosol)
   Genes: CYP2C9 or CYP1B1 or ENSMFAG00000034299 or CYP1A1 or CYP3A43 or ENSMFAG00000047569 or ENSMFAG00000053006 or CYP2C19 or CYP3A5

82. HMR_7068
   4-[(hydroxymethyl)nitrosoamino]-1-(3-pyridinyl)-1-butanone => 4-(nitrosoamino)-1-(3-pyridinyl)-1-butanone + formaldehyde  (cytosol)

83. HMR_7069
   4-(nitrosoamino)-1-(3-pyridinyl)-1-butanone => 4-hydroxy-1-(3-pyridinyl)-1-butanone + nitrogen  (cytosol)

84. HMR_7070
   4-hydroxy-1-(3-pyridinyl)-1-butanone + NADPH + O2 => 3-succinoylpyridine + H+ + H2O + NADP+  (cytosol)

85. HMR_7061, EC 1.14.14.1
   4-(n-nitrosomethylamino)-1-(3-pyridyl)-1-butanone + H+ + NADPH + O2 => 4-hydroxy-4-(methylnitrosoamino)-1-(3-pyridinyl)-1-butanone + H2O + NADP+  (cytosol)
   Genes: CYP2A24 or CYP2D8 or ENSMFAG00000044389

86. HMR_7071
   4-hydroxy-4-(methylnitrosoamino)-1-(3-pyridinyl)-1-butanone => 4-oxo-1-(3-pyridyl)-1-butanone + N-nitrosomethanamine  (cytosol)

87. HMR_7072
   4-oxo-1-(3-pyridyl)-1-butanone + H+ + NADPH + O2 => 3-succinoylpyridine + H2O + NADP+  (cytosol)

88. HMR_7062
   4-(n-nitrosomethylamino)-1-(3-pyridyl)-1-butanone + H+ + NADPH + O2 => 4-(methylnitrosamino)-1-(1-oxido-3-pyridinyl)-1-butanone + H2O + NADP+  (cytosol)

89. HMR_7073
   1-(methylnitrosoamino)-4-(3-pyridinyl)-1,4-butanediol => 5-(3-pyridyl)-2-hydroxytetrahydrofuran + N-nitrosomethanamine  (cytosol)

90. HMR_7074
   5-(3-pyridyl)-2-hydroxytetrahydrofuran + NADPH + O2 => gamma-hydroxy-3-pyridinebutanoate + H2O + NADP+  (cytosol)

91. HMR_7077
   alpha-[3-[(hydroxymethyl)nitrosoamino]propyl]-3-pyridinemethanol => alpha-[3-(nitrosoamino)propyl]-3-pyridinemethanol + formaldehyde  (cytosol)

92. HMR_7075
   alpha-[3-(nitrosoamino)propyl]-3-pyridinemethanol => 1-(3-pyridinyl)-1,4-butanediol + nitrogen  (cytosol)

93. HMR_7076
   1-(3-pyridinyl)-1,4-butanediol + NADPH + O2 => gamma-hydroxy-3-pyridinebutanoate + 2 H+ + H2O + NADP+  (cytosol)

94. HMR_7078, EC 1.14.14.1
   1-nitronaphthalene + 2 H+ + NADPH + O2 => 1-nitronaphthalene-5,6-oxide + H2O + NADP+  (cytosol)
   Genes: CYP2C9 or CYP1B1 or ENSMFAG00000034299 or CYP1A1 or CYP3A43 or ENSMFAG00000047569 or ENSMFAG00000053006 or CYP2C19 or CYP3A5

95. HMR_7082, EC 1.14.14.1
   1-nitronaphthalene + 2 H+ + NADPH + O2 => 1-nitronaphthalene-7,8-oxide + H2O + NADP+  (cytosol)
   Genes: CYP2C9 or CYP1B1 or ENSMFAG00000034299 or CYP1A1 or CYP3A43 or ENSMFAG00000047569 or ENSMFAG00000053006 or CYP2C19 or CYP3A5

96. HMR_7085
   1-nitronaphthalene + 3 H+ => 1-nitrosonaphthalene + H2O  (cytosol)

97. HMR_7086
   1-nitrosonaphthalene + 2 H+ => N-hydroxy-1-aminonaphthalene  (cytosol)

98. HMR_7087
   2 H+ + N-hydroxy-1-aminonaphthalene => 1-naphthylamine + H2O  (cytosol)

99. HMR_7088, EC 1.14.14.1
   1,1-dichloroethylene + H+ + NADPH + O2 => 2,2-dichloroacetaldehyde + H2O + NADP+  (cytosol)
   Genes: CYP2C9 or CYP1B1 or ENSMFAG00000034299 or CYP1A1 or CYP3A43 or ENSMFAG00000047569 or ENSMFAG00000053006 or CYP2C19 or CYP3A5

100. HMR_7090
   2,2-dichloroacetaldehyde + H2O => 2,2-dichloro-1,1-ethanediol  (cytosol)

101. HMR_7091, EC 1.14.14.1
   1,1-dichloroethylene + H+ + NADPH + O2 => 1,1-dichloroethylene epoxide + H2O + NADP+  (cytosol)
   Genes: CYP2C9 or CYP1B1 or ENSMFAG00000034299 or CYP1A1 or CYP3A43 or ENSMFAG00000047569 or ENSMFAG00000053006 or CYP2C19 or CYP3A5

102. HMR_7096, EC 1.14.14.1
   1,1-dichloroethylene + H+ + NADPH + O2 => chloroacetyl chloride + H2O + NADP+  (cytosol)
   Genes: CYP2C9 or CYP1B1 or ENSMFAG00000034299 or CYP1A1 or CYP3A43 or ENSMFAG00000047569 or ENSMFAG00000053006 or CYP2C19 or CYP3A5

103. HMR_7098
   chloroacetyl chloride + H2O => chloride + chloroacetic acid + 2 H+  (cytosol)

104. HMR_7099, EC 1.14.14.1
   1,2-dibromoethane + NADPH + O2 => 2-bromoacetaldehyde + H2O + hydrobromic acid + NADP+  (cytosol)
   Genes: ENSMFAG00000044389

105. HMR_7688, EC 2.8.2.1
   PAPS + PNP => 4-nitrophenyl-sulfate + H+ + PAP  (cytosol)
   Genes: LOC123566771

106. HMR_8032, EC 1.14.13.-
   debrisoquin + H+ + NADPH + O2 => 4-hydroxy-debrisoquine + H2O + NADP+  (cytosol)
   Genes: CYP2C9

107. HMR_8034, EC 1.14.13.-
   H+ + NADPH + O2 + PNP => 4-nitrocatechol + H2O + NADP+  (cytosol)
   Genes: ENSMFAG00000044389

108. HMR_8036, EC 1.14.15.3
   H+ + lauric acid + NADPH + O2 => 12-hydroxydodecanoic acid + H2O + NADP+  (cytosol)
   Genes: CYP4A11 or ENSMFAG00000042796

109. HMR_8037, EC 1.14.15.3
   H+ + myristic acid + NADPH + O2 => 14-hydroxytetradecanoic acid + H2O + NADP+  (cytosol)
   Genes: CYP4A11 or ENSMFAG00000042796

110. HMR_8038, EC 1.14.15.3
   H+ + NADPH + O2 + palmitate => 16-hydroxyhexadecanoic acid + H2O + NADP+  (cytosol)
   Genes: CYP4A11 or ENSMFAG00000042796

111. HMR_8040, EC 1.14.14.1
   coumarin + H+ + NADPH + O2 => H2O + NADP+ + umbelliferone  (cytosol)
   Genes: CYP2A24

112. HMR_8043, EC 1.14.14.1
   antipyrine + H+ + NADPH + 0.5 O2 => edaravone + methanol + NADP+  (cytosol)
   Genes: CYP2C19

113. HMR_8049, EC 1.14.14.1
   H+ + NADPH + O2 + paclitaxel => 6-hydroxypaclitaxel + H2O + NADP+  (cytosol)
   Genes: ENSMFAG00000034299

114. HMR_8052, EC 1.14.13.-
   H+ + NADPH + O2 + tolbutamide => 4-hydroxy-tolbutamide + H2O + NADP+  (cytosol)
   Genes: CYP2C9

115. HMR_8055, EC 1.14.13.32
   H+ + NADPH + nifedipine + O2 => H2O + hydroxy-nifedipine + NADP+  (cytosol)
   Genes: ENSMFAG00000047569

116. HMR_8059, EC 1.14.14.1
   ebastine + H+ + NADPH + O2 => H2O + hydroxylated-ebastine + NADP+  (endoplasmic reticulum)
   Genes: CYP4F12

117. HMR_8596, EC 1.14.13.80
   H+ + limonene + NADPH + O2 => (-)-trans-carveol + H2O + NADP+  (cytosol)
   Genes: CYP2C9

118. HMR_8598
   H+ + limonene + NADPH + O2 => H2O + NADP+ + perillyl alcohol  (cytosol)
   Genes: CYP2C9

119. HMR_8601
   (+)-alpha-pinene + H+ + NADPH + O2 => alpha-pinene-oxide + H2O + NADP+  (cytosol)
   Genes: CYP2C9

120. HMR_6536, EC 1.11.1.7
   H+ + hypochlorite + nitrite <=> H2O + nitryl-chloride  (cytosol)
   Genes: PRDX6 or PXDNL or LPO or EPX
   Evidence: PMID 9450756

121. HMR_9569, EC 3.1.3.1, 3.1.3.2, 3.1.3.41
   4-nitrophenyl-phosphate + H2O => Pi + PNP  (extracellular)
   Genes: ACP2 or LOC102139127 or ACP3 or ALPL or ALDH1A3 or ALPI or ENSMFAG00000045144 or ACP5 or PXYLP1 or ACP6
   Evidence: PMID 11797369, 1730777, 388794

122. Unspecific Monooxygenase (RN0020C), EC 1.14.14.1
   benzo[a]pyrene + H+ + NADPH + O2 => H2O + NADP+ + Benzo[A]Pyrene-2,3-Oxide  (cytosol)

123. Microsomal Epoxide Hydrolase (RN0021C), EC 3.3.2.9
   H2O + Benzo[A]Pyrene-2,3-Oxide => Benzo[A]Pyrene-2,3-Diol  (cytosol)
   Genes: EPHX2

124. Unspecific Monooxygenase (RN0020R), EC 1.14.14.1
   H+ + NADPH + O2 + benzo[a]pyrene => H2O + NADP+ + Benzo[A]Pyrene-2,3-Oxide  (endoplasmic reticulum)
   Genes: CYP4X1 or CYP1A2 or CYP2J2 or CYP2C9 or CYP1B1 or CYP4B1 or ENSMFAG00000034299 or CYP1A1 or CYP2B6 or CYP2A24 or CYP19A1 or CYP4F11 or CYP3A43 or CYP2D8 or ENSMFAG00000044389 or CYP2S1 or CYP4F12 or ENSMFAG00000047569 or CYP2F1 or ENSMFAG00000053006 or ENSMFAG00000054713 or CYP2C19 or CYP3A5

125. Microsomal Epoxide Hydrolase (RN0021X), EC 3.3.2.9
   H2O + Benzo[A]Pyrene-2,3-Oxide => Benzo[A]Pyrene-2,3-Diol  (peroxisome)
   Genes: EPHX2

126. Microsomal Epoxide Hydrolase (RN0022X), EC 3.3.2.9
   H2O + benzo[a]pyrene-4,5-oxide => 2 H+ + Benzo[A]Pyrene-4,5-Diol  (peroxisome)
   Genes: EPHX2

127. Microsomal Epoxide Hydrolase (RN0023X), EC 3.3.2.9
   H2O + benzo[a]pyrene-9,10-oxide => 2 H+ + Benzo[A]Pyrene-9,10-Diol  (peroxisome)
   Genes: EPHX2

128. Unspecific Monooxygenase (RN0027C), EC 1.14.14.1
   7,12-dimethylbenz[a]anthracene + H+ + NADPH + O2 => H2O + NADP+ + 7,12-Dimethylbenz[A]Anthracene-3,4-Oxide  (cytosol)

129. Microsomal Epoxide Hydrolase (RN0028C), EC 3.3.2.9
   H2O + 7,12-Dimethylbenz[A]Anthracene-3,4-Oxide => 7,12-Dimethylbenz[A]Anthracene-3,4-Diol  (cytosol)
   Genes: EPHX2

130. Unspecific Monooxygenase (RN0029C), EC 1.14.14.1
   H+ + NADPH + O2 + 7,12-Dimethylbenz[A]Anthracene-3,4-Diol => H2O + NADP+ + 7,12-Dimethylbenz[A]Anthracene-3,4-Diol-1,2-Epoxide  (cytosol)

131. Unspecific Monooxygenase (RN0027R), EC 1.14.14.1
   H+ + NADPH + O2 + 7,12-dimethylbenz[a]anthracene => H2O + NADP+ + 7,12-Dimethylbenz[A]Anthracene-3,4-Oxide  (endoplasmic reticulum)
   Genes: CYP4X1 or CYP1A2 or CYP2J2 or CYP2C9 or CYP1B1 or CYP4B1 or ENSMFAG00000034299 or CYP1A1 or CYP2B6 or CYP2A24 or CYP19A1 or CYP4F11 or CYP3A43 or CYP2D8 or ENSMFAG00000044389 or CYP2S1 or CYP4F12 or ENSMFAG00000047569 or CYP2F1 or ENSMFAG00000053006 or ENSMFAG00000054713 or CYP2C19 or CYP3A5

132. Microsomal Epoxide Hydrolase (RN0028X), EC 3.3.2.9
   H2O + 7,12-Dimethylbenz[A]Anthracene-3,4-Oxide => 7,12-Dimethylbenz[A]Anthracene-3,4-Diol  (peroxisome)
   Genes: EPHX2

133. Unspecific Monooxygenase (RN0029R), EC 1.14.14.1
   H+ + NADPH + O2 + 7,12-Dimethylbenz[A]Anthracene-3,4-Diol => H2O + NADP+ + 7,12-Dimethylbenz[A]Anthracene-3,4-Diol-1,2-Epoxide  (endoplasmic reticulum)
   Genes: CYP4X1 or CYP1A2 or CYP2J2 or CYP2C9 or CYP1B1 or CYP4B1 or ENSMFAG00000034299 or CYP1A1 or CYP2B6 or CYP2A24 or CYP19A1 or CYP4F11 or CYP3A43 or CYP2D8 or ENSMFAG00000044389 or CYP2S1 or CYP4F12 or ENSMFAG00000047569 or CYP2F1 or ENSMFAG00000053006 or ENSMFAG00000054713 or CYP2C19 or CYP3A5

134. Unspecific Monooxygenase (RN0030C), EC 1.14.14.1
   H+ + NADPH + O2 + Dibenzo[A,L]Pyrene => H2O + NADP+ + Dibenzo[A,L]Pyrene-11,12-Epoxide  (cytosol)

135. Microsomal Epoxide Hydrolase (RN0031C), EC 3.3.2.9
   H2O + Dibenzo[A,L]Pyrene-11,12-Epoxide => Dibenzo[A,L]Pyrene-11,12-Diol  (cytosol)
   Genes: EPHX2

136. Unspecific Monooxygenase (RN0032C), EC 1.14.14.1
   NADPH + O2 + Dibenzo[A,L]Pyrene-11,12-Diol => H+ + H2O + NADP+ + Dibenzo[A,L]Pyrene-11,12-Diol-13,14-Epoxide  (cytosol)

137. Unspecific Monooxygenase (RN0030R), EC 1.14.14.1
   H+ + NADPH + O2 + Dibenzo[A,L]Pyrene => H2O + NADP+ + Dibenzo[A,L]Pyrene-11,12-Epoxide  (endoplasmic reticulum)
   Genes: CYP4X1 or CYP1A2 or CYP2J2 or CYP2C9 or CYP1B1 or CYP4B1 or ENSMFAG00000034299 or CYP1A1 or CYP2B6 or CYP2A24 or CYP19A1 or CYP4F11 or CYP3A43 or CYP2D8 or ENSMFAG00000044389 or CYP2S1 or CYP4F12 or ENSMFAG00000047569 or CYP2F1 or ENSMFAG00000053006 or ENSMFAG00000054713 or CYP2C19 or CYP3A5

138. Microsomal Epoxide Hydrolase (RN0031X), EC 3.3.2.9
   H2O + Dibenzo[A,L]Pyrene-11,12-Epoxide => Dibenzo[A,L]Pyrene-11,12-Diol  (peroxisome)
   Genes: EPHX2

139. Unspecific Monooxygenase (RN0032R), EC 1.14.14.1
   NADPH + O2 + Dibenzo[A,L]Pyrene-11,12-Diol => H+ + H2O + NADP+ + Dibenzo[A,L]Pyrene-11,12-Diol-13,14-Epoxide  (endoplasmic reticulum)
   Genes: CYP4X1 or CYP1A2 or CYP2J2 or CYP2C9 or CYP1B1 or CYP4B1 or ENSMFAG00000034299 or CYP1A1 or CYP2B6 or CYP2A24 or CYP19A1 or CYP4F11 or CYP3A43 or CYP2D8 or ENSMFAG00000044389 or CYP2S1 or CYP4F12 or ENSMFAG00000047569 or CYP2F1 or ENSMFAG00000053006 or ENSMFAG00000054713 or CYP2C19 or CYP3A5

Boundary reactions, extracellular, both ways: lovastatin-hydroxyacid form; pitavastatin-M13.